D-ribose degradation in Lipingzhangella halophila

Class: Carbohydrate metabolism. Proteins placed by automatic annotation (unreviewed entries).

Sub-pathway: D-ribose 5-phosphate from beta-D-ribopyranose
Step 2 of 2: ribokinase (EC 2.7.1.15). Genes: rbsK (F4561_004865, A0A7W7RL79)
  D-ribose + ATP = D-ribose 5-phosphate + ADP + H(+) [RHEA:13697]
